Monobactam biosynthesis - Aurantimicrobium minutum
KEGG pathway amin00261
Organism: Aurantimicrobium minutum (Prokaryotes > Bacteria > Actinomycetota > Aurantimicrobium)
Genes are placed on KEGG's reference pathway by orthology. The organism may not use every step.
Class: Metabolism > Biosynthesis of other secondary metabolites

Monobactams are beta-lactam antibiotics containing a monocyclic beta-lactam nucleus, which is structurally different from penicillin and cephalosporin core structures with another fused ring. This diagram shows biosynthesis of nocardicin A, a naturally occurring monobactam, via the pentapeptide formed by condensation of L-4-hydroxyphenylglycine (L-pHPG), L-arginine and L-serine. Other naturally occurring monobactams are also shown but the biosynthetic pathway is not yet fully characterized. Sulfazecin and other 3-aminomonobactamic acid derivatives are derived from serine or threonine, and tabtoxinine-beta-lactam is a phytotoxin. Aztreonam, a synthetic monobactam originally isolated as SQ 26,180 from Chromobacterium violaceum, is the first clinically used monobactam.

Reactions:
- L-Aspartate => 4-Phospho-L-aspartate. ATP + L-Aspartate <=> ADP + 4-Phospho-L-aspartate (R00480, EC 2.7.2.4). Catalysed by aspartate kinase: AUMI_10530.
- Pyruvate + L-Aspartate 4-semialdehyde => (2S,4S)-4-Hydroxy-2,3,4,5-tetrahydrodipicolinate. L-Aspartate 4-semialdehyde + Pyruvate <=> (2S,4S)-4-Hydroxy-2,3,4,5-tetrahydrodipicolinate + H2O (R10147, EC 4.3.3.7). Catalysed by 4-hydroxy-tetrahydrodipicolinate synthase: AUMI_13510.
- (2S,4S)-4-Hydroxy-2,3,4,5-tetrahydrodipicolinate => 2,3,4,5-Tetrahydrodipicolinate. 2,3,4,5-Tetrahydrodipicolinate + NAD+ + H2O <=> (2S,4S)-4-Hydroxy-2,3,4,5-tetrahydrodipicolinate + NADH + H+ (R04198, EC 1.17.1.8). Catalysed by 4-hydroxy-tetrahydrodipicolinate reductase: AUMI_18060.
- (2S,4S)-4-Hydroxy-2,3,4,5-tetrahydrodipicolinate => 2,3,4,5-Tetrahydrodipicolinate. 2,3,4,5-Tetrahydrodipicolinate + NADP+ + H2O <=> (2S,4S)-4-Hydroxy-2,3,4,5-tetrahydrodipicolinate + NADPH + H+ (R04199, EC 1.17.1.8). Catalysed by 4-hydroxy-tetrahydrodipicolinate reductase: AUMI_18060.

Other genes on the map:
- AUMI_10540: aspartate-semialdehyde dehydrogenase [K00133; EC 1.2.1.11]

Compounds on the reference map, across all species:
S-Adenosyl-L-methionine; Pyruvate; L-Aspartate; Sulfate; L-Arginine; L-Serine; L-Tyrosine; L-Threonine; Adenylyl sulfate; L-Aspartate 4-semialdehyde; Isonocardicin A; 3-(4-Hydroxyphenyl)pyruvate; Nocardicin E; Nocardicin A; 4-Phospho-L-aspartate; (S)-4-Hydroxymandelate; 4-Hydroxyphenylglyoxylate; 2,3,4,5-Tetrahydrodipicolinate; N-Acetyl-L-2-amino-6-oxopimelate; L-4-Hydroxyphenylglycine; SQ 26180; Nocardicin C; Isonocardicin C; Nocardicin G; (2S,4S)-4-Hydroxy-2,3,4,5-tetrahydrodipicolinate; C20911; C20912; C20913; C20914; C20915; C20916; Tabtoxin; Tabtoxinine-beta-lactam; Isotabtoxin; Tabtoxinine-delta-lactam; N1-Acetyl-tabtoxinine-beta-lactam; Sulfazecin; MM 42842; 3alpha-Hydroxy-3-aminoacylmonobactamic acid

Related pathways:
- Alanine, aspartate and glutamate metabolism; Glycine, serine and threonine metabolism; Lysine biosynthesis; Phenylalanine, tyrosine and tryptophan biosynthesis
